Vesicle trafficking > post-Golgi trafficking > target membrane fusion > membrane fusion complexes > R-type SNARE longin components > VAMP7-group component
Setaria viridis, MapMan bin assignment (PLAZA 5.0)

Identifier: 22.3.5.1.5.1
Parent bin: Vesicle trafficking > post-Golgi trafficking > target membrane fusion > membrane fusion complexes > R-type SNARE longin components

Genes assigned to this bin (9):
- LOC117839386 (vesicle-associated membrane protein 721)
- LOC117839807 (putative vesicle-associated membrane protein 726)
- LOC117841441 (vesicle-associated membrane protein 711)
- LOC117845132 (vesicle-associated membrane protein 721)
- LOC117845951 (vesicle-associated membrane protein 724)
- LOC117848511 (vesicle-associated membrane protein 721)
- LOC117854255 (vesicle-associated membrane protein 711)
- LOC117859954 (vesicle-associated membrane protein 727)
- LOC117860516 (vesicle-associated membrane protein 714)
